# Cyanoamino acid metabolism - Pseudomonas serboccidentalis
KEGG pathway plis00460
Organism: Pseudomonas serboccidentalis (Prokaryotes > Bacteria > other Gammaproteobacteria > Pseudomonas)
Projected from a reference pathway through KEGG orthologs, so not all of it need apply to this organism.
Only part of this genome's gene assignments is listed here.
Class: Metabolism > Metabolism of other amino acids

Reactions
Dhurrin => (S)-4-Hydroxymandelonitrile. Dhurrin + H2O <=> (S)-4-Hydroxymandelonitrile + beta-D-Glucose (R10035, EC 3.2.1.21). Catalysed by beta-glucosidase: bglX (NN484_03045).
Glycine => Hydrogen cyanide. Glycine + 2 Acceptor <=> Hydrogen cyanide + CO2 + 2 Reduced acceptor (R05704, EC 1.4.99.5). Catalysed by hydrogen cyanide synthase HcnA: hcnA (NN484_21100); hydrogen cyanide synthase HcnB: hcnB (NN484_21105).
Prunasin => Mandelonitrile. Prunasin + H2O <=> Mandelonitrile + D-Glucose (R02558, EC 3.2.1.21). Catalysed by beta-glucosidase: bglX.
Amygdalin => Prunasin. Prunasin + D-Glucose <=> Amygdalin + H2O (R02985, EC 3.2.1.21). Catalysed by beta-glucosidase: bglX.
Lotaustralin => (2R)-2-Hydroxy-2-methylbutanenitrile. Lotaustralin + H2O <=> (2R)-2-Hydroxy-2-methylbutanenitrile + beta-D-Glucose (R10039, EC 3.2.1.21). Catalysed by beta-glucosidase: bglX.
Linamarin => Acetone cyanohydrin. Linamarin + H2O <=> Acetone cyanohydrin + beta-D-Glucose (R10040, EC 3.2.1.21). Catalysed by beta-glucosidase: bglX.
